A KEGG organism pathway
Organism: Yersinia aleksiciae (Prokaryotes > Bacteria > Enterobacteria > Yersinia)
Genes are placed on KEGG's reference pathway by orthology. The organism may not use every step.

Reaction sequence 1
1. Chorismate <=> 4-Hydroxybenzoate. 4-Hydroxybenzoate + Pyruvate <=> Chorismate (R01302, EC 4.1.3.40). Catalysed by chorismate lyase: ACZ76_07255.
2. 4-Hydroxybenzoate + all-trans-Polyprenyl diphosphate => 4-Hydroxy-3-polyprenylbenzoate. all-trans-Polyprenyl diphosphate + 4-Hydroxybenzoate <=> 4-Hydroxy-3-polyprenylbenzoate + Diphosphate (R05000, EC 2.5.1.39). Catalysed by 4-hydroxybenzoate polyprenyltransferase: ubiA (ACZ76_07250).
3. 4-Hydroxy-3-polyprenylbenzoate => 2-Polyprenylphenol. 2-Polyprenylphenol + CO2 <=> 4-Hydroxy-3-polyprenylbenzoate (R04985, EC 4.1.1.98). Catalysed by 4-hydroxy-3-polyprenylbenzoate decarboxylase: ACZ76_10555; flavin prenyltransferase: ACZ76_02620.
4. 2-Polyprenylphenol => 2-Polyprenyl-6-hydroxyphenol. 2-Polyprenylphenol + NADPH + H+ + Oxygen <=> 2-Polyprenyl-6-hydroxyphenol + NADP+ + H2O (R08768, EC 1.14.13.240). Catalysed by 2-polyprenylphenol 6-hydroxylase: ACZ76_05135.
5. 2-Polyprenyl-6-hydroxyphenol => 2-Polyprenyl-6-methoxyphenol. 2-Polyprenyl-6-hydroxyphenol + S-Adenosyl-L-methionine <=> 2-Polyprenyl-6-methoxyphenol + S-Adenosyl-L-homocysteine (R08769, EC 2.1.1.222). Catalysed by 2-polyprenyl-6-hydroxyphenyl methylase / 3-demethylubiquinone-9 3-methyltransferase: ACZ76_15730.
6. 2-Polyprenyl-6-methoxyphenol => 2-Methoxy-6-all-trans-polyprenyl-1,4-benzoquinol. 2-Polyprenyl-6-methoxyphenol + Oxygen <=> 2-Methoxy-6-all-trans-polyprenyl-1,4-benzoquinol + H2O (R12658, EC 1.14.13.-). Catalysed by 2-octaprenyl-6-methoxyphenol hydroxylase: ACZ76_05140.
7. 2-Methoxy-6-all-trans-polyprenyl-1,4-benzoquinol => 5-Methoxy-2-methyl-3-(all-trans-polyprenyl)benzene-1,4-diol. S-Adenosyl-L-methionine + 2-Methoxy-6-all-trans-polyprenyl-1,4-benzoquinol <=> S-Adenosyl-L-homocysteine + 5-Methoxy-2-methyl-3-(all-trans-polyprenyl)benzene-1,4-diol (R09737, EC 2.1.1.201). Catalysed by demethylmenaquinone methyltransferase / 2-methoxy-6-polyprenyl-1,4-benzoquinol methylase: ubiE (ACZ76_10510).
8. 5-Methoxy-2-methyl-3-(all-trans-polyprenyl)benzene-1,4-diol => 3-Demethylubiquinol. 5-Methoxy-2-methyl-3-(all-trans-polyprenyl)benzene-1,4-diol + Reduced acceptor + Oxygen <=> 3-Demethylubiquinol + Acceptor + H2O (R12067, EC 1.14.99.60). Catalysed by 3-demethoxyubiquinol 3-hydroxylase: ubiF (ACZ76_14990).
9. 3-Demethylubiquinol => Ubiquinol. S-Adenosyl-L-methionine + 3-Demethylubiquinol <=> S-Adenosyl-L-homocysteine + Ubiquinol (R12657, EC 2.1.1.64). Catalysed by 2-polyprenyl-6-hydroxyphenyl methylase / 3-demethylubiquinone-9 3-methyltransferase: ACZ76_15730.

Reaction sequence 2 (genes listed for only part of it)
1. Chorismate <=> Isochorismate (R01717, EC 5.4.4.2). Catalysed by menaquinone-specific isochorismate synthase: ACZ76_15630.
2. Isochorismate => 2-Succinyl-5-enolpyruvyl-6-hydroxy-3-cyclohexene-1-carboxylate. Isochorismate + 2-Oxoglutarate <=> 2-Succinyl-5-enolpyruvyl-6-hydroxy-3-cyclohexene-1-carboxylate + CO2 (R08165, EC 2.2.1.9). Catalysed by 2-succinyl-5-enolpyruvyl-6-hydroxy-3-cyclohexene-1-carboxylate synthase: ACZ76_15635.
3. 2-Succinyl-5-enolpyruvyl-6-hydroxy-3-cyclohexene-1-carboxylate => (1R,6R)-6-Hydroxy-2-succinylcyclohexa-2,4-diene-1-carboxylate. 2-Succinyl-5-enolpyruvyl-6-hydroxy-3-cyclohexene-1-carboxylate <=> (1R,6R)-6-Hydroxy-2-succinylcyclohexa-2,4-diene-1-carboxylate + Pyruvate (R08166, EC 4.2.99.20). Catalysed by 2-succinyl-6-hydroxy-2,4-cyclohexadiene-1-carboxylate synthase: ACZ76_15640.
4. (1R,6R)-6-Hydroxy-2-succinylcyclohexa-2,4-diene-1-carboxylate => 2-Succinylbenzoate. 2-Succinylbenzoate + H2O <=> (1R,6R)-6-Hydroxy-2-succinylcyclohexa-2,4-diene-1-carboxylate (R04031, EC 4.2.1.113). Catalysed by o-succinylbenzoate synthase: ACZ76_15650.
5. 2-Succinylbenzoate => 2-Succinylbenzoyl-CoA. ATP + 2-Succinylbenzoate + CoA <=> AMP + Diphosphate + 2-Succinylbenzoyl-CoA (R04030, EC 6.2.1.26). Catalysed by o-succinylbenzoate---CoA ligase: ACZ76_15655.
6. 2-Succinylbenzoyl-CoA <=> 1,4-Dihydroxy-2-naphthoyl-CoA. 2-Succinylbenzoyl-CoA <=> 1,4-Dihydroxy-2-naphthoyl-CoA + H2O (R07263, EC 4.1.3.36). Catalysed by naphthoate synthase: ACZ76_15645.
7. 1,4-Dihydroxy-2-naphthoyl-CoA => 1,4-Dihydroxy-2-naphthoate. Reaction R07262. No gene is listed for this step.
8. 1,4-Dihydroxy-2-naphthoate + all-trans-Polyprenyl diphosphate => Demethylmenaquinol. all-trans-Polyprenyl diphosphate + 1,4-Dihydroxy-2-naphthoate <=> Demethylmenaquinol + Diphosphate + CO2 (R10757, EC 2.5.1.74). Catalysed by 1,4-dihydroxy-2-naphthoate polyprenyltransferase: ACZ76_09710.
9. Demethylmenaquinol => Menaquinol. Demethylmenaquinol + S-Adenosyl-L-methionine <=> Menaquinol + S-Adenosyl-L-homocysteine (R09736, EC 2.1.1.163). Catalysed by demethylmenaquinone methyltransferase / 2-methoxy-6-polyprenyl-1,4-benzoquinol methylase: ubiE.

Further reactions
- Phylloquinone => Phylloquinol. Phylloquinone + NADH + H+ <=> Phylloquinol + NAD+ (R03816, EC 1.6.5.2). Catalysed by NAD(P)H dehydrogenase (quinone): ACZ76_00845; NAD(P)H dehydrogenase (quinone): ACZ76_00435.
- Links 2-Polyprenyl-3-methyl-6-methoxy-1,4-benzoquinone and 2-Polyprenyl-3-methyl-5-hydroxy-6-methoxy-1,4-benzoquinone. 2-Polyprenyl-3-methyl-6-methoxy-1,4-benzoquinone + Reduced acceptor + Oxygen <=> 2-Polyprenyl-3-methyl-5-hydroxy-6-methoxy-1,4-benzoquinone + Acceptor + H2O (R08775, EC 1.14.13.-). Catalysed by 3-demethoxyubiquinol 3-hydroxylase: ubiF.
- Menaquinone => Menaquinol. Menaquinone + H+ + NADH <=> Menaquinol + NAD+ (R02964, EC 1.6.5.2). Catalysed by NAD(P)H dehydrogenase (quinone): ACZ76_00845; NAD(P)H dehydrogenase (quinone): ACZ76_00435.
- 2-Polyprenyl-6-methoxyphenol + Oxygen <=> 2-Polyprenyl-6-methoxy-1,4-benzoquinone + H2O (R08773, EC 1.14.13.-). Catalysed by 2-octaprenyl-6-methoxyphenol hydroxylase: ACZ76_05140.
- 2-Polyprenyl-6-methoxy-1,4-benzoquinone + S-Adenosyl-L-methionine <=> 2-Polyprenyl-3-methyl-6-methoxy-1,4-benzoquinone + S-Adenosyl-L-homocysteine (R08774). Catalysed by demethylmenaquinone methyltransferase / 2-methoxy-6-polyprenyl-1,4-benzoquinol methylase: ubiE.

Name of this pathway: Ubiquinone and other terpenoid-quinone biosynthesis - Yersinia aleksiciae
KEGG pathway yak00130
Class: Metabolism > Metabolism of cofactors and vitamins

Modules complete in this genome
- Ubiquinone biosynthesis, prokaryotes, chorismate (+ polyprenyl-PP) => ubiquinol (M00117)
- Ubiquinone biosynthesis, O2-independent, prokaryotes, chorismate (+ polyprenyl-PP) => ubiquinol (M00989)
